Folate biosynthesis - Listeria innocua (serotype 6a)
KEGG pathway lin00790
Organism: Listeria innocua (serotype 6a) (Prokaryotes > Bacteria > Bacilli > Listeria)
Derived from the reference map by orthology, which does not show that the pathway is active here.
Class: Metabolism > Metabolism of cofactors and vitamins

Molybdenum cofactor biosynthesis, GTP => molybdenum cofactor (module M00880, complete in this genome)
(1) GTP => (8S)-3',8-Cyclo-7,8-dihydroguanosine 5'-triphosphate. GTP + S-Adenosyl-L-methionine + Reduced acceptor <=> (8S)-3',8-Cyclo-7,8-dihydroguanosine 5'-triphosphate + 5'-Deoxyadenosine + L-Methionine + Acceptor (R09394, EC 4.1.99.22). Catalysed by GTP 3',8-cyclase: lin1039.
(2) (8S)-3',8-Cyclo-7,8-dihydroguanosine 5'-triphosphate => Precursor Z. (8S)-3',8-Cyclo-7,8-dihydroguanosine 5'-triphosphate + H2O <=> Precursor Z + Diphosphate (R11372, EC 4.6.1.17). Catalysed by cyclic pyranopterin monophosphate synthase: lin1038.
(3) Precursor Z => Molybdopterin. Precursor Z + 2 Thiocarboxy-[sulfur-carrier protein] <=> Molybdopterin + 2 Sulfur-carrier protein (R09395, EC 2.8.1.12). Catalysed by molybdopterin synthase catalytic subunit: lin1036.
(4) Molybdopterin => Adenylated molybdopterin. ATP + Molybdopterin <=> Diphosphate + Adenylated molybdopterin (R09726, EC 2.7.7.75). Catalysed by molybdopterin adenylyltransferase: lin1040.
(5) Adenylated molybdopterin => Molybdoenzyme molybdenum cofactor. Adenylated molybdopterin + Molybdate <=> Molybdoenzyme molybdenum cofactor + AMP + H2O (R09735, EC 2.10.1.1). Catalysed by molybdopterin molybdotransferase: lin1034.

Tetrahydrofolate biosynthesis, GTP => THF (module M00126, partly present)
(1) GTP => Formamidopyrimidine nucleoside triphosphate. GTP + H2O <=> Formamidopyrimidine nucleoside triphosphate (R00428, EC 3.5.4.16). Catalysed by GTP cyclohydrolase IA: lin2047.
(2) Formamidopyrimidine nucleoside triphosphate => 2,5-Diaminopyrimidine nucleoside triphosphate. Formamidopyrimidine nucleoside triphosphate + H2O <=> 2,5-Diaminopyrimidine nucleoside triphosphate + Formate (R05046, EC 3.5.4.16). Catalysed by GTP cyclohydrolase IA: lin2047.
(3) 2,5-Diaminopyrimidine nucleoside triphosphate <=> 2,5-Diamino-6-(5'-triphosphoryl-3',4'-trihydroxy-2'-oxopentyl)-amino-4-oxopyrimidine (R05048, EC 3.5.4.16). Catalysed by GTP cyclohydrolase IA: lin2047.
(4) 2,5-Diamino-6-(5'-triphosphoryl-3',4'-trihydroxy-2'-oxopentyl)-amino-4-oxopyrimidine => 7,8-Dihydroneopterin 3'-triphosphate. 7,8-Dihydroneopterin 3'-triphosphate + H2O <=> 2,5-Diamino-6-(5'-triphosphoryl-3',4'-trihydroxy-2'-oxopentyl)-amino-4-oxopyrimidine (R04639, EC 3.5.4.16). Catalysed by GTP cyclohydrolase IA: lin2047.
(5) 7,8-Dihydroneopterin 3'-triphosphate => Dihydroneopterin phosphate. Reaction R04638. No gene is listed for this step.
(6) Dihydroneopterin phosphate => 7,8-Dihydroneopterin. Reaction R04621. No gene is listed for this step.
(7) 7,8-Dihydroneopterin => 6-(Hydroxymethyl)-7,8-dihydropterin. 7,8-Dihydroneopterin <=> Glycolaldehyde + 6-(Hydroxymethyl)-7,8-dihydropterin (R03504, EC 4.1.2.25). Catalysed by 7,8-dihydroneopterin aldolase/epimerase/oxygenase: folA.
(8) 6-(Hydroxymethyl)-7,8-dihydropterin => 6-Hydroxymethyl-7,8-dihydropterin diphosphate. ATP + 6-(Hydroxymethyl)-7,8-dihydropterin <=> AMP + 6-Hydroxymethyl-7,8-dihydropterin diphosphate (R03503, EC 2.7.6.3). Catalysed by 2-amino-4-hydroxy-6-hydroxymethyldihydropteridine diphosphokinase: folK.
(9) From the product of step 7: 6-(Hydroxymethyl)-7,8-dihydropterin => Dihydropteroate. 6-(Hydroxymethyl)-7,8-dihydropterin + 4-Aminobenzoate <=> Dihydropteroate + H2O (R03066, EC 2.5.1.15). Catalysed by dihydropteroate synthase: sul.
(10) From the product of step 8: 6-Hydroxymethyl-7,8-dihydropterin diphosphate => Dihydropteroate. 6-Hydroxymethyl-7,8-dihydropterin diphosphate + 4-Aminobenzoate <=> Diphosphate + Dihydropteroate (R03067, EC 2.5.1.15). Catalysed by dihydropteroate synthase: sul.
(11) Dihydropteroate => Dihydrofolate. ATP + Dihydropteroate + L-Glutamate <=> ADP + Orthophosphate + Dihydrofolate (R02237, EC 6.3.2.12, 6.3.2.17). Catalysed by dihydrofolate synthase / folylpolyglutamate synthase: folC.
(12) Dihydrofolate <=> Tetrahydrofolate. Tetrahydrofolate + NAD+ <=> Dihydrofolate + NADH + H+ (R00936, EC 1.5.1.3). Catalysed by dihydrofolate reductase: lin1987. Alternatively: Tetrahydrofolate + NADP+ <=> Dihydrofolate + NADPH + H+ (R00939, EC 1.5.1.3). Catalysed by dihydrofolate reductase: lin1987.

Further reactions
* 7,8-Dihydroneopterin => 7,8-Dihydroxanthopterin. 7,8-Dihydroneopterin + Oxygen <=> 7,8-Dihydroxanthopterin + Formate + Glycolaldehyde (R11037, EC 1.13.11.81). Catalysed by 7,8-dihydroneopterin aldolase/epimerase/oxygenase: folA.
* 7,8-Dihydroneopterin <=> 7,8-Dihydromonapterin (R11073, EC 5.1.99.8). Catalysed by 7,8-dihydroneopterin aldolase/epimerase/oxygenase: folA.
* Dihydrofolate <=> Folate. Dihydrofolate + NAD+ <=> Folate + NADH + H+ (R02235, EC 1.5.1.3). Catalysed by dihydrofolate reductase: lin1987.
* Folate => Tetrahydrofolate. Tetrahydrofolate + 2 NAD+ <=> Folate + 2 NADH + 2 H+ (R00937, EC 1.5.1.3). Catalysed by dihydrofolate reductase: lin1987.
* Tetrahydrofolate <=> THF-L-glutamate. ATP + Tetrahydrofolate + L-Glutamate <=> ADP + Orthophosphate + THF-L-glutamate (R00942, EC 6.3.2.17). Catalysed by dihydrofolate synthase / folylpolyglutamate synthase: folC.
* Folate => Tetrahydrofolate. Tetrahydrofolate + 2 NADP+ <=> Folate + 2 NADPH + 2 H+ (R00940, EC 1.5.1.3). Catalysed by dihydrofolate reductase: lin1987.
* Dihydrofolate <=> Folate. Dihydrofolate + NADP+ <=> Folate + NADPH + H+ (R02236, EC 1.5.1.3). Catalysed by dihydrofolate reductase: lin1987.
* 7,8-Dihydrobiopterin => Tetrahydrobiopterin. Tetrahydrobiopterin + NADP+ <=> 7,8-Dihydrobiopterin + NADPH + H+ (R11765, EC 1.5.1.3). Catalysed by dihydrofolate reductase: lin1987.
* Molybdoenzyme molybdenum cofactor => Guanylyl molybdenum cofactor. Molybdoenzyme molybdenum cofactor + GTP <=> Guanylyl molybdenum cofactor + Diphosphate (R11581, EC 2.7.7.77). Catalysed by molybdenum cofactor guanylyltransferase: lin1030.
* Chorismate => 4-Amino-4-deoxychorismate. Chorismate + L-Glutamine <=> 4-Amino-4-deoxychorismate + L-Glutamate (R01716, EC 2.6.1.85). Catalysed by para-aminobenzoate synthetase / 4-amino-4-deoxychorismate lyase: lin2893.
* 4-Amino-4-deoxychorismate => 4-Aminobenzoate. 4-Amino-4-deoxychorismate <=> 4-Aminobenzoate + Pyruvate (R05553, EC 4.1.3.38). Catalysed by para-aminobenzoate synthetase / 4-amino-4-deoxychorismate lyase: lin2893.
* THF-polyglutamate <=> THF-polyglutamate. ATP + THF-polyglutamate(n) + L-Glutamate <=> ADP + Orthophosphate + THF-polyglutamate(n+1) (R04241, EC 6.3.2.17). Catalysed by dihydrofolate synthase / folylpolyglutamate synthase: folC.

Modules complete in this genome
* Molybdenum cofactor biosynthesis, GTP => molybdenum cofactor (M00880)
